Flp/Tad pili in Neptunomonas concharum JCM17730

Genome GCF_008630635.1 (Gammaproteobacteria); 1 of 12 orthologous groups present.

- TadD, Flp/Tad pilus assembly pilotin TadD, contains TPR repeats (COG5010): F0U83_RS11890 (WP_138987001.1, 521 aa), F0U83_RS13215 (WP_138986760.1, 472 aa), F0U83_RS14515 (WP_138987953.1, 569 aa)
Not found in this genome: CpaA (COG4960), CpaB (COG3745), CpaC (COG4964), CpaE (COG4963), CpaF (COG4962), Flp (COG3847), RcpB (COG6008), TadB (COG4965), TadC (COG2064), TadE (COG4961), TadF (COG6007)
